Cofactor and Prosthetic Group Biosynthesis in Alkalimonas amylolytica CGMCC 1 3430
Subsystem of EMBL GEMs Alkalimonas amylolytica CGMCC 1 3430, a genome-scale metabolic model of Alkalimonas amylolytica CGMCC 1 3430. It holds 157 reactions and 145 genes.
The model file names no subsystems; reactions are grouped by the subsystem or pathway that their identifiers have in BiGG, VMH, KEGG or MetaCyc, so a group may be only a fragment of its pathway.

reaction | equation | compartment | EC | gene rule | PMID
4-amino-4-deoxychorismate synthase | Chorismate + L-Glutamine → 4-amino-4-deoxychorismate + L-Glutamate | cytosol | 2.6.1.85 | WP_091337957.1 and WP_091341104.1 | -
4-aminobenzoate synthase | 4-amino-4-deoxychorismate → 4-Aminobenzoate + H+ + Pyruvate | cytosol | 4.1.3.38 | WP_091340678.1 or WP_091340682.1 or WP_091341214.1 | -
Dihydropteroate synthase | 4-Aminobenzoate + 6-hydroxymethyl-dihydropterin pyrophosphate → Dihydropteroate + Diphosphate | cytosol | 2.5.1.15 | WP_091342527.1 | -
Dihydrofolate synthase | ATP + Dihydropteroate + L-Glutamate → ADP + 7,8-Dihydrofolate + H+ + Phosphate | cytosol | 6.3.2.17 | WP_091344560.1 | -
Dihydrofolate reductase | 7,8-Dihydrofolate + H+ + NADPH ⇌ NADP+ + 5,6,7,8-Tetrahydrofolate | cytosol | 1.5.1.3 | WP_091339566.1 | -
1-deoxy-D-xylulose 5-phosphate synthase | Glyceraldehyde 3-phosphate + H+ + Pyruvate → CO2 + 1-deoxy-D-xylulose 5-phosphate | cytosol | 2.2.1.7 | WP_091344392.1 | -
1-deoxy-D-xylulose reductoisomerase | 1-deoxy-D-xylulose 5-phosphate + H+ + NADPH → 2-C-methyl-D-erythritol 4-phosphate + NADP+ | cytosol | 1.1.1.267 | WP_091344645.1 | -
2-C-methyl-D-erythritol 4-phosphate cytidylyltransferase | 2-C-methyl-D-erythritol 4-phosphate + CTP + H+ → 4-(cytidine 5'-diphospho)-2-C-methyl-D-erythritol + Diphosphate | cytosol | 2.7.7.60 | WP_091343283.1 | -
4-(cytidine 5'-diphospho)-2-C-methyl-D-erythritol kinase | 4-(cytidine 5'-diphospho)-2-C-methyl-D-erythritol + ATP → 2-phospho-4-(cytidine 5'-diphospho)-2-C-methyl-D-erythritol + ADP + H+ | cytosol | 2.7.1.148 | WP_091343213.1 | -
2-C-methyl-D-erythritol 2,4-cyclodiphosphate synthase | 2-phospho-4-(cytidine 5'-diphospho)-2-C-methyl-D-erythritol → 2-C-methyl-D-erythritol 2,4-cyclodiphosphate + CMP | cytosol | 4.6.1.12 | WP_091343281.1 | -
2C-methyl-D-erythritol 2,4 cyclodiphosphate dehydratase | 2-C-methyl-D-erythritol 2,4-cyclodiphosphate + NADH → 1-hydroxy-2-methyl-2-(E)-butenyl 4-diphosphate + H2O + NAD+ | cytosol | - | WP_091337880.1 | -
1-hydroxy-2-methyl-2-(E)-butenyl 4-diphosphate reductase (dmpp) | H+ + 1-hydroxy-2-methyl-2-(E)-butenyl 4-diphosphate + NADH → Dimethylallyl diphosphate + H2O + NAD+ | cytosol | 1.17.1.2 | WP_091344951.1 or WP_091345031.1 | -
Dimethylallyltranstransferase | Dimethylallyl diphosphate + Isopentenyl diphosphate → Geranyl diphosphate + Diphosphate | cytosol | 2.5.1.1 | WP_091344390.1 | -
Geranyltranstransferase | Geranyl diphosphate + Isopentenyl diphosphate → Farnesyl diphosphate + Diphosphate | cytosol | 2.5.1.10 | WP_091344390.1 | -
Heme O synthase | Farnesyl diphosphate + H2O + Protoheme → Heme O + Diphosphate | cytosol | 2.5.1.- | WP_091344017.1 | -
Octaprenyl pyrophosphate synthase | Farnesyl diphosphate + 5 Isopentenyl diphosphate → All-trans-Octaprenyl diphosphate + 5 Diphosphate | cytosol | 2.5.1.90 | WP_091338775.1 | -
1,4-dihydroxy-2-naphthoate octaprenyltransferase | 1,4-Dihydroxy-2-naphthoate + All-trans-Octaprenyl diphosphate → 2-Demethylmenaquinone 8 + CO2 + H+ + Diphosphate | cytosol | - | - | -
S-adenosylmethione:2-demethylmenaquinone methyltransferase | 2-Demethylmenaquinone 8 + S-Adenosyl-L-methionine → S-Adenosyl-L-homocysteine + H+ + Menaquinone 8 | cytosol | - | WP_091338839.1 or WP_091343992.1 | -
L-aspartate oxidase | L-Aspartate + Menaquinone 8 → H+ + Iminoaspartate + Menaquinol 8 | cytosol | - | WP_091343526.1 | -
Quinolinate synthase | Dihydroxyacetone phosphate + Iminoaspartate → 2 H2O + Phosphate + Quinolinate | cytosol | 2.5.1.72 | WP_091341847.1 | -
Nicotinate-nucleotide diphosphorylase (carboxylating) | 2 H+ + 5-Phospho-alpha-D-ribose 1-diphosphate + Quinolinate → CO2 + Nicotinate D-ribonucleotide + Diphosphate | cytosol | 2.4.2.19 | WP_091343765.1 | -
Hydroxybenzoate octaprenyltransferase | 4-Hydroxybenzoate + All-trans-Octaprenyl diphosphate → 3-Octaprenyl-4-hydroxybenzoate + Diphosphate | cytosol | 2.5.1.39 | WP_091343399.1 | -
Octaprenyl-hydroxybenzoate decarboxylase | 3-Octaprenyl-4-hydroxybenzoate + H+ → 2-Octaprenylphenol + CO2 | cytosol | 4.1.1.98 | WP_091343828.1 | -
2-Octaprenylphenol hydroxylase | 2-Octaprenylphenol + 0.5 O2 → 2-Octaprenyl-6-hydroxyphenol | cytosol | - | WP_091343988.1 | -
Undecaprenyl diphosphate synthase | Farnesyl diphosphate + 8 Isopentenyl diphosphate → 8 Diphosphate + Undecaprenyl diphosphate | cytosol | 2.5.1, 2.5.1.31, 2.5.1. | WP_091344648.1 | -
1-hydroxy-2-methyl-2-(E)-butenyl 4-diphosphate reductase (ipdp) | H+ + 1-hydroxy-2-methyl-2-(E)-butenyl 4-diphosphate + NADH → H2O + Isopentenyl diphosphate + NAD+ | cytosol | 1.17.1.2 | WP_091344951.1 or WP_091345031.1 | -
2C-methyl-D-erythritol 2,4 cyclodiphosphate dehydratase | 2-C-methyl-D-erythritol 2,4-cyclodiphosphate + 2 Flavodoxin reduced + H+ → 2 Flavodoxin semi oxidized + 1-hydroxy-2-methyl-2-(E)-butenyl 4-diphosphate + H2O | cytosol | - | (WP_091337880.1 and WP_091338789.1) or (WP_091337880.1 and WP_091341227.1) | -
Pyridoxine 5'-phosphate synthase | 1-deoxy-D-xylulose 5-phosphate + NAD+ + O-Phospho-4-hydroxy-L-threonine → CO2 + H+ + 2 H2O + NADH + Pyridoxine 5'-phosphate + Phosphate | cytosol | - | WP_091338752.1 and WP_091343509.1 | -
Pyridoxine 5'-phosphate oxidase | O2 + Pyridoxine 5'-phosphate → Hydrogen peroxide + Pyridoxal 5'-phosphate | cytosol | 1.4.3.5 | WP_091345509.1 | -
D-alanine transaminase | D-Alanine + Pyridoxal 5'-phosphate → Pyridoxamine 5'-phosphate + Pyruvate | cytosol | - | WP_091341876.1 or WP_091344419.1 | -
Pyridoxamine 5'-phosphate oxidase | H2O + O2 + Pyridoxamine 5'-phosphate → Hydrogen peroxide + Ammonium + Pyridoxal 5'-phosphate | cytosol | 1.4.3.5 | WP_091345509.1 | -
Alanine transaminase | L-Alanine + Pyridoxal 5'-phosphate → Pyridoxamine 5'-phosphate + Pyruvate | cytosol | - | WP_091341876.1 or WP_091344419.1 | -
Thiazole phosphate synthesis | ATP + L-Cysteine + 1-deoxy-D-xylulose 5-phosphate + L-Tyrosine → 4-Methyl-5-(2-phosphoethyl)-thiazole + L-Alanine + AMP + CO2 + H+ + H2O + Diphosphate + 4-Hydroxy-benzyl alcohol | cytosol | - | WP_091344401.1 or (WP_091337914.1 and WP_091340768.1 and WP_091341156.1 and WP_091341158.1 and WP_091341159.1 and WP_091344378.1) | -
Thiamine-phosphate diphosphorylase | 2-Methyl-4-amino-5-hydroxymethylpyrimidine diphosphate + 4-Methyl-5-(2-phosphoethyl)-thiazole + H+ → Diphosphate + Thiamin monophosphate | cytosol | 2.5.1.3 | WP_091341155.1 | -
Thiamine-phosphate kinase | ATP + Thiamin monophosphate → ADP + Thiamine diphosphate | cytosol | 2.7.4.16 | WP_091344378.1 or WP_091344401.1 | -
Thiazole phosphate synthesis | ATP + Dehydroglycine + 1-deoxy-D-xylulose 5-phosphate + H+ + IscS with bound sulfur + NADPH → 4-Methyl-5-(2-phosphoethyl)-thiazole + AMP + CO2 + 2 H2O + IscS sulfur acceptor protein + NADP+ + Diphosphate | cytosol | - | WP_091337914.1 and WP_091340768.1 and WP_091341156.1 and WP_091341159.1 and WP_091344378.1 | -
ISC Cysteine desulfuration | L-Cysteine + IscS sulfur acceptor protein → L-Alanine + IscS with bound sulfur | cytosol | - | WP_091337914.1 or WP_091341773.1 | -
ISC [2Fe-2S] regeneration | [2Fe-1S] desulfurated iron-sulfur cluster + IscS with bound sulfur + IscU scaffold protein → 4 H+ + IscS sulfur acceptor protein + IscU with bound [2Fe-2S] cluster | cytosol | - | WP_091337911.1 and WP_091337914.1 | -
ISC [2Fe-2S] Synthesis II | FADH2 + 2 Fe2+ + 2 IscS with bound sulfur + IscU with bound [2Fe-2S] cluster → FAD + 6 H+ + 2 IscS sulfur acceptor protein + IscU with two bound [2Fe-2S] clusters | cytosol | - | WP_091337911.1 and WP_091337914.1 and WP_091343800.1 | -
ISC [4Fe-4S] Reduction | FADH2 + 2 H+ + IscU with two bound [2Fe-2S] clusters → FAD + IscU with bound [4Fe-4S] cluster | cytosol | - | WP_091337911.1 | -
ISC [4Fe-4S] Transfer | 4 H+ + IscU with bound [4Fe-4S] cluster → [4Fe-4S] iron-sulfur cluster + IscU scaffold protein | cytosol | - | WP_091337908.1 and WP_091337911.1 | -
Iron-sulfur cluster damage (peroxide, spontaneous) | 2 [4Fe-4S] iron-sulfur cluster + 2 H+ + Hydrogen peroxide → 2 [3Fe-4S] damaged iron-sulfur cluster + 2 Fe3+ + 2 H2O | cytosol | - | none (spontaneous) | -
Iron-sulfur cluster repair | [3Fe-4S] damaged iron-sulfur cluster + Fe2+ → [4Fe-4S] iron-sulfur cluster | cytosol | - | WP_091340394.1 | -
Lipoate synthase | [4Fe-4S] iron-sulfur cluster + 2 S-Adenosyl-L-methionine + H+ + NAD+ + Octanoate (protein bound) → [2Fe-2S] iron-sulfur cluster + 2 5'-Deoxyadenosine + 2 Fe2+ + Lipoate (protein bound) + 2 L-Methionine + NADH | cytosol | - | WP_091342505.1 | -
Biotin synthase | [2Fe-2S] iron-sulfur cluster + S-Adenosyl-L-methionine + Dethiobiotin → [2Fe-1S] desulfurated iron-sulfur cluster + Biotin + 5'-Deoxyadenosine + H+ + L-Methionine | cytosol | - | WP_091339861.1 | -
SUF [2Fe-2S] regeneration | [2Fe-1S] desulfurated iron-sulfur cluster + ATP + H2O + SufBCD scaffold complex + SufSE with bound sulfur → ADP + 5 H+ + Phosphate + SufBCD with bound [2Fe-2S] cluster + SufSE sulfur acceptor complex | cytosol | - | WP_091341543.1 and WP_091341545.1 and WP_091341547.1 and WP_091341549.1 and WP_091342023.1 | -
SUF [2Fe-2S] Synthesis II | ATP + FADH2 + 2 Fe2+ + H2O + SufBCD with bound [2Fe-2S] cluster + 2 SufSE with bound sulfur → ADP + FAD + 7 H+ + Phosphate + SufBCD with two bound [2Fe-2S] clusters + 2 SufSE sulfur acceptor complex | cytosol | - | WP_091341543.1 and WP_091341545.1 and WP_091341547.1 and WP_091341549.1 and WP_091342023.1 and WP_091343800.1 | -
SUF [4Fe-4S] Reduction | FADH2 + 2 H+ + SufBCD with two bound [2Fe-2S] clusters → FAD + SufBCD with bound [4Fe-4S] cluster | cytosol | - | WP_091341543.1 and WP_091341545.1 and WP_091341547.1 | -
SUF [4Fe-4S] Transfer | 4 H+ + SufBCD with bound [4Fe-4S] cluster → [4Fe-4S] iron-sulfur cluster + SufBCD scaffold complex | cytosol | - | WP_091341543.1 and WP_091341545.1 and WP_091341547.1 and WP_091341551.1 | -
SUF Cysteine desulfuration | L-Cysteine + SufSE sulfur acceptor complex → L-Alanine + SufSE with bound sulfur | cytosol | - | WP_091341549.1 and WP_091342023.1 | -
SUF [2Fe-2S] Transfer | 4 H+ + SufBCD with bound [2Fe-2S] cluster → [2Fe-2S] iron-sulfur cluster + SufBCD scaffold complex | cytosol | - | WP_091341543.1 and WP_091341545.1 and WP_091341547.1 and WP_091341551.1 | -
Biotin synthase | Dethiobiotin + 2 Sulfur ⇌ Biotin + Hydrogen sulfide | cytosol | 2.8.1.6 | - | -
5'-deoxyadenosine nuclosidase | 5'-Deoxyadenosine + H2O → 5'-deoxyribose + Adenine | cytosol | - | WP_091342461.1 | -
Ferrochelatase | Fe2+ + Protoporphyrin → 2 H+ + Protoheme | cytosol | 4.99.1.1 | WP_091341583.1 | -
Sirohydrochlorin ferrochelatase | Fe2+ + Sirohydrochlorin → 3 H+ + Siroheme | cytosol | 4.99.1.4 | WP_091342938.1 or WP_091343650.1 | -
Fe(III) reduction | FADH2 + 2 Fe3+ → FAD + 2 Fe2+ + 2 H+ | cytosol | - | WP_091343825.1 | -
ISC [2Fe-2S] Transfer | 4 H+ + IscU with bound [2Fe-2S] cluster → [2Fe-2S] iron-sulfur cluster + IscU scaffold protein | cytosol | - | WP_091337908.1 and WP_091337911.1 | -
MoaD sulfuration (nadh, assumed) | IscS with bound sulfur + MoaD Protein with bound AMP + NADH → AMP + IscS sulfur acceptor protein + MoaD Protein with thiocarboxylate + NAD+ | cytosol | - | WP_091337914.1 and WP_091340404.1 | -
Molybdopterin synthase | Cyclic pyranopterin monophosphate + Cu2+ + 2 MoaD Protein with thiocarboxylate → 5 H+ + 2 MoaD Protein with carboxylate + Molybdopterin | cytosol | - | WP_091340404.1 and WP_091340407.1 | -
Molybdopterin synthase sulfurylase | ATP + H+ + MoaD Protein with carboxylate → MoaD Protein with bound AMP + Diphosphate | cytosol | - | WP_091340768.1 or WP_091341069.1 | -
Molybdopterin adenylyltransferase | ATP + H+ + Molybdopterin → Adenylated molybdopterin + Diphosphate | cytosol | 2.7.7.75 | WP_091340328.1 or WP_091340401.1 | -
Bis-molybdenum cofactor synthase | Molybdenum cofactor + Adenylated molybdopterin → AMP + Bis-molybdenum cofactor + Cu2+ | cytosol | - | WP_091340270.1 | -
Bis-molybdopterin guanine dinucleotide synthase (single GDP) | Bis-molybdenum cofactor + GTP + H+ → Bis-molybdopterin mono-guanine dinucleotide + Diphosphate | cytosol | - | WP_091340398.1 | -
Bis-molybdopterin guanine dinucleotide synthase | Bis-molybdopterin mono-guanine dinucleotide + GTP + H+ → Bis-molybdopterin guanine dinucleotide + Diphosphate | cytosol | - | WP_091340398.1 | -
Molybdenum cofactor synthase | 2 H+ + Molybdate + Adenylated molybdopterin → AMP + Cu2+ + H2O + Molybdenum cofactor | cytosol | - | WP_091340270.1 | -
Gamma-glutamylcysteine synthetase | ATP + L-Cysteine + L-Glutamate → ADP + Gamma-L-Glutamyl-L-cysteine + H+ + Phosphate | cytosol | 6.3.2.2 | WP_091337849.1 | -
Glutathione synthetase | ATP + Gamma-L-Glutamyl-L-cysteine + Glycine → ADP + Reduced glutathione + H+ + Phosphate | cytosol | 6.3.2.3 | WP_091342287.1 | -
Formaldehyde glutathione ligase (spontaneous) | Formaldehyde + Reduced glutathione ⇌ Hydroxymethylglutathione | cytosol | 4.4.1.22 | none (spontaneous) | -
Formaldehyde dehydrogenase | Hydroxymethylglutathione + NAD+ ⇌ S-Formylglutathione + H+ + NADH | cytosol | 1.1.1, 1.1.1.284 | WP_091344094.1 | -
S-Formylglutathione hydralase | S-Formylglutathione + H2O → Formate + Reduced glutathione + H+ | cytosol | 3.1.2.12 | WP_091344092.1 | -
Glutathione oxidoreductase | Oxidized glutathione + H+ + NADPH ⇌ 2 Reduced glutathione + NADP+ | cytosol | 1.8.1.7 | WP_091344814.1 | -
Glutamyl-tRNA synthetase | ATP + L-Glutamate + TRNA (Glu) → AMP + L-Glutamyl-tRNA(Glu) + Diphosphate | cytosol | 6.1.1.24 | WP_091344173.1 | -
Glutamyl-tRNA reductase | L-Glutamyl-tRNA(Glu) + H+ + NADPH → L-Glutamate 1-semialdehyde + NADP+ + TRNA (Glu) | cytosol | 1.2.1.70 | WP_091343209.1 | -
Glutamate-1-semialdehyde aminotransferase | L-Glutamate 1-semialdehyde ⇌ 5-Amino-4-oxopentanoate | cytosol | 5.4.3.8 | WP_091338141.1 | -
Porphobilinogen synthase | 2 5-Amino-4-oxopentanoate → H+ + 2 H2O + Porphobilinogen | cytosol | 4.2.1.24 | WP_091343975.1 | -
Hydroxymethylbilane synthase | H2O + 4 Porphobilinogen → Hydroxymethylbilane + 4 Ammonium | cytosol | 4.3.1.8 | WP_091343804.1 | -
Uroporphyrinogen-III synthase | Hydroxymethylbilane → H2O + Uroporphyrinogen III | cytosol | 4.2.1.75 | WP_091343806.1 | -
Uroporphyrinogen methyltransferase | 2 S-Adenosyl-L-methionine + Uroporphyrinogen III → 2 S-Adenosyl-L-homocysteine + Dihydrosirohydrochlorin + H+ | cytosol | 2.1.1.107 | WP_091342938.1 or WP_091343650.1 or WP_091343808.1 | -
Sirohydrochlorin dehydrogenase (NAD) | Dihydrosirohydrochlorin + NAD+ → H+ + NADH + Sirohydrochlorin | cytosol | 1.3.1.76 | WP_091342938.1 or WP_091343650.1 | -
SHCHD3 | Dihydrosirohydrochlorin + NAD+ → H+ + NADH + Sirohydrochlorin 2 | cytosol | - | WP_091343650.1 | -
Uroporphyrinogen decarboxylase (uroporphyrinogen III) | 4 H+ + Uroporphyrinogen III → 4 CO2 + Coproporphyrinogen III | cytosol | 4.1.1.37 | WP_091345209.1 | -
Coproporphyrinogen oxidase (O2 required) | Coproporphyrinogen III + 2 H+ + O2 → 2 CO2 + 2 H2O + Protoporphyrinogen IX | cytosol | 1.3.3.3 | WP_091342638.1 | -
Protoporphyrinogen oxidase (aerobic) | 1.5 O2 + Protoporphyrinogen IX → 3 H2O + Protoporphyrin | cytosol | 1.3.3.4 | WP_091338116.1 or WP_091343204.1 | -
Oxygen Independent coproporphyrinogen-III oxidase | 2 S-Adenosyl-L-methionine + Coproporphyrinogen III → 2 CO2 + 2 5'-Deoxyadenosine + 2 L-Methionine + Protoporphyrinogen IX | cytosol | 1.3.99.22 | WP_091341657.1 or WP_091344325.1 | -
O-Phospho-4-hydroxy-L-threonine:2-oxoglutarate aminotransferase | L-Glutamate + 2-Oxo-3-hydroxy-4-phosphobutanoate ⇌ 2-Oxoglutarate + O-Phospho-4-hydroxy-L-threonine | cytosol | 2.6.1.52 | WP_091345037.1 | -
4-Hydroxy-L-threonine synthase | H2O + O-Phospho-4-hydroxy-L-threonine → 4-Hydroxy-L-threonine + Phosphate | cytosol | 4.2.3.1 | WP_091338047.1 | -
4-Hydroxy-L-threonine kinase | 4-Hydroxy-L-threonine + ATP → ADP + H+ + O-Phospho-4-hydroxy-L-threonine | cytosol | 2.7.1 | WP_091339521.1 | -
S-adenosylmethione:2-demthylmenaquinole methyltransferase (menaquinone 8) | 2-Demethylmenaquinol 8 + S-Adenosyl-L-methionine → S-Adenosyl-L-homocysteine + H+ + Menaquinol 8 | cytosol | 2.1.1.163 | WP_091343992.1 | -
4-amino-2-methyl-5-phosphomethylpyrimidine synthetase | 5-amino-1-(5-phospho-D-ribosyl)imidazole + H2O → 4-Amino-2-methyl-5-phosphomethylpyrimidine + 2 Formate + 4 H+ | cytosol | - | WP_091341154.1 | -
Phosphomethylpyrimidine kinase | 4-Amino-2-methyl-5-phosphomethylpyrimidine + ATP → 2-Methyl-4-amino-5-hydroxymethylpyrimidine diphosphate + ADP | cytosol | 2.7.4.7 | - | -
4-amino-2-methyl-5-phosphomethylpyrimidine synthetase | 5-amino-1-(5-phospho-D-ribosyl)imidazole + H2O + NAD+ → 4-Amino-2-methyl-5-phosphomethylpyrimidine + 2 Formate + 3 H+ + NADH | cytosol | - | WP_091341154.1 | -
Aspartate 1-decarboxylase | L-Aspartate + H+ → Beta-Alanine + CO2 | cytosol | 4.1.1.15 | WP_091338198.1 | -
Pantothenate synthase | Beta-Alanine + ATP + (R)-Pantoate → AMP + H+ + (R)-Pantothenate + Diphosphate | cytosol | 6.3.2.1 | WP_091338171.1 | -
Pantothenate kinase | ATP + (R)-Pantothenate → D-4'-Phosphopantothenate + ADP + H+ | cytosol | 2.7.1.33 | WP_091344841.1 | -
Phosphopantothenate-cysteine ligase | D-4'-Phosphopantothenate + CTP + L-Cysteine → N-((R)-4-Phosphopantothenoyl)-L-cysteine + CMP + H+ + Diphosphate | cytosol | 6.3.2.5 | WP_091339336.1 | -
Phosphopantothenoylcysteine decarboxylase | N-((R)-4-Phosphopantothenoyl)-L-cysteine + H+ → CO2 + Pantetheine 4'-phosphate | cytosol | 4.1.1.36 | WP_091339336.1 | -
Pantetheine-phosphate adenylyltransferase | ATP + H+ + Pantetheine 4'-phosphate → Dephospho-CoA + Diphosphate | cytosol | 2.7.7.3 | WP_091339093.1 | -
Dephospho-CoA kinase | ATP + Dephospho-CoA → ADP + CoA + H+ | cytosol | 2.7.1.24 | WP_091343770.1 | -
L-aspartate oxidase | L-Aspartate + Ubiquinone-8 → H+ + Iminoaspartate + Ubiquinol-8 | cytosol | - | WP_091343526.1 | -
L-aspartate oxidase | L-Aspartate + Fumarate → H+ + Iminoaspartate + Succinate | cytosol | 1.5.99 | WP_091343526.1 | -
L-aspartate oxidase | L-Aspartate + O2 → H+ + Hydrogen peroxide + Iminoaspartate | cytosol | 1.4.3.16 | WP_091343526.1 | -
Biotin synthase (ala-L producing) | L-Cysteine + Dethiobiotin → L-Alanine + Biotin + 2 H+ | cytosol | - | WP_091339861.1 | -
Biotin synthase | S-Adenosyl-L-methionine + Dethiobiotin + Sulfur → Biotin + 5'-Deoxyadenosine + H+ + L-Methionine | cytosol | 2.8.1.6 | WP_091339861.1 | -
Cobinamide adenyltransferase | ATP + Cobinamide + H+ ⇌ Adenosyl cobinamide + Inorganic triphosphate | cytosol | 2.5.1.17 | WP_091345305.1 | -
Cob(I)alamin adenosyltransferase | ATP + Cob(I)alamin + H+ ⇌ Adenosylcobalamin + Inorganic triphosphate | cytosol | 2.5.1.17 | WP_091345305.1 | -
Cobinamide adenyltransferase | ATP + Cobinamide + H2O → Adenosyl cobinamide + Phosphate + Diphosphate | cytosol | - | WP_091345305.1 | -
Cob(I)alamin adenosyltransferase | ATP + Cob(I)alamin + H2O → Adenosylcobalamin + Phosphate + Diphosphate | cytosol | 2.5.1.17 | WP_091345305.1 | -
Cyclic pyranopterin monophosphate synthase | GTP + H2O → Cyclic pyranopterin monophosphate + Diphosphate | cytosol | 4.1.99.18 | WP_091341071.1 and WP_091341073.1 | -
3,4-Dihydroxy-2-butanone-4-phosphate synthase | D-Ribulose 5-phosphate → 3,4-dihydroxy-2-butanone 4-phosphate + Formate + H+ | cytosol | 4.1.99.12 | WP_091344409.1 or WP_091345120.1 | -
Riboflavin synthase | 4-(1-D-Ribitylamino)-5-aminouracil + 3,4-dihydroxy-2-butanone 4-phosphate → 6,7-Dimethyl-8-(1-D-ribityl)lumazine + 2 H2O + Phosphate | cytosol | 2.5.1.78 | WP_091340085.1 or WP_091344407.1 | -
Riboflavin synthase | 2 6,7-Dimethyl-8-(1-D-ribityl)lumazine → 4-(1-D-Ribitylamino)-5-aminouracil + Riboflavin | cytosol | 2.5.1.9 | WP_091344407.1 or WP_091344410.1 | -
Flavin reductase | H+ + NADPH + Riboflavin → NADP+ + Reduced riboflavin | cytosol | 1.5.1.41 | WP_091343825.1 or (WP_091342958.1 and WP_091342960.1) | -
Flavin reductase (NAD) | H+ + NADH + Riboflavin → NAD+ + Reduced riboflavin | cytosol | 1.5.1.41 | WP_091343825.1 | -
Riboflavin kinase | ATP + Riboflavin → ADP + FMN + H+ | cytosol | 2.7.1.26 | WP_091344955.1 | -
FMN adenylyltransferase | ATP + FMN + H+ → FAD + Diphosphate | cytosol | 2.7.7.2 | WP_091344955.1 | -
FMN reductase | FMN + H+ + NADH → Reduced FMN + NAD+ | cytosol | 1.5.1.42 | WP_091341878.1 or WP_091343825.1 | -
FMN reductase | FMN + H+ + NADPH → Reduced FMN + NADP+ | cytosol | 1.5.1.39 | WP_091343825.1 or (WP_091342958.1 and WP_091342960.1) | -
Erythrose 4-phosphate dehydrogenase | D-Erythrose 4-phosphate + H2O + NAD+ ⇌ 4-Phospho-D-erythronate + 2 H+ + NADH | cytosol | 1.2.1.72 | WP_091342577.1 or WP_091343476.1 | -
Erythronate 4-phosphate (4per) dehydrogenase | 4-Phospho-D-erythronate + NAD+ ⇌ H+ + NADH + 2-Oxo-3-hydroxy-4-phosphobutanoate | cytosol | 1.1.1.290 | WP_091344567.1 | -
FAD reductase | FAD + H+ + NADH → FADH2 + NAD+ | cytosol | 1.5.1.45 | WP_091343825.1 | -
FAD reductase | FAD + H+ + NADPH → FADH2 + NADP+ | cytosol | 1.5.1.45 | WP_091342958.1 and WP_091342960.1 | -
GDP diphosphokinase | ATP + GDP → AMP + H+ + Guanosine 3',5'-bis(diphosphate) | cytosol | 2.7.6.5 | WP_091339439.1 or WP_091343500.1 | -
Guanosine-3',5'-bis(diphosphate) 3'-diphosphatase | H2O + Guanosine 3',5'-bis(diphosphate) → GDP + Diphosphate | cytosol | 3.1.7.2 | WP_091339439.1 | -
Glutathione hydralase (periplasmic) | Reduced glutathione + H2O → Cys-Gly + L-Glutamate | periplasm | 3.4.19, 3.4.19.13 | WP_091339691.1 | -
GTP cyclohydrolase I | GTP + H2O → 2-Amino-4-hydroxy-6-(erythro-1,2,3-trihydroxypropyl)dihydropteridine triphosphate + Formate + H+ | cytosol | 3.5.4.16 | WP_091337780.1 or WP_091343663.1 | -
Dihydroneopterin triphosphate pyrophosphatase | 2-Amino-4-hydroxy-6-(erythro-1,2,3-trihydroxypropyl)dihydropteridine triphosphate + H2O → Dihydroneopterin monophosphate + H+ + Diphosphate | cytosol | 3.6.1.67 | WP_091339460.1 or WP_091341568.1 or WP_091343596.1 or WP_091345340.1 | -
Dihydroneopterin monophosphate dephosphorylase | Dihydroneopterin monophosphate + H2O → Dihydroneopterin + Phosphate | cytosol | 3.6.1.- | WP_091339460.1 or WP_091340464.1 or WP_091341568.1 or WP_091345340.1 | -
Dihydroneopterin aldolase reversible | Dihydroneopterin ⇌ 6-hydroxymethyl dihydropterin + Glycolaldehyde | cytosol | 4.1.2.25 | WP_091339552.1 | -
6-hydroxymethyl-dihydropterin pyrophosphokinase | 6-hydroxymethyl dihydropterin + ATP → 6-hydroxymethyl-dihydropterin pyrophosphate + AMP + H+ | cytosol | 2.7.6.3 | WP_091338166.1 | -
GTP cyclohydrolase II (25drapp) | GTP + 3 H2O → 2,5-Diamino-6-(ribosylamino)-4-(3H)-pyrimidinone 5'-phosphate + Formate + 2 H+ + Diphosphate | cytosol | 3.5.4.25 | WP_091345120.1 | -
Diaminohydroxyphosphoribosylaminopryrimidine deaminase (25drapp) | 2,5-Diamino-6-(ribosylamino)-4-(3H)-pyrimidinone 5'-phosphate + H+ + H2O → 5-Amino-6-(5'-phosphoribosylamino)uracil + Ammonium | cytosol | 3.5.4.26 | WP_091344413.1 | -
5-amino-6-(5-phosphoribosylamino)uracil reductase | 5-Amino-6-(5'-phosphoribosylamino)uracil + H+ + NADPH → 5-Amino-6-(5'-phosphoribitylamino)uracil + NADP+ | cytosol | 1.1.1.193 | WP_091344413.1 | -
Pyrimidine phosphatase | 5-Amino-6-(5'-phosphoribitylamino)uracil + H2O → 4-(1-D-Ribitylamino)-5-aminouracil + Phosphate | cytosol | 3.1.3.- | WP_091342430.1 | -
GTP diphosphokinase | ATP + GTP → AMP + Guanosine 3'-diphosphate 5'-triphosphate + H+ | cytosol | 2.7.6.5 | WP_091343500.1 | -
Guanosine 3'-diphosphate 5'-triphosphate 3'-diphosphatase | Guanosine 3'-diphosphate 5'-triphosphate + H2O → GTP + Diphosphate | cytosol | 3.1.7.2 | WP_091339439.1 | -
Guanosine-5'-triphosphate,3'-diphosphate diphosphatase | Guanosine 3'-diphosphate 5'-triphosphate + H2O → H+ + Phosphate + Guanosine 3',5'-bis(diphosphate) | cytosol | 3.6.1.40 | WP_091343752.1 or WP_091343967.1 | -
Isochorismate synthase | Chorismate ⇌ Isochorismate | cytosol | 5.4.4.2 | - | -
Isochorismatase | H2O + Isochorismate → 2,3-Dihydro-2,3-dihydroxybenzoate + Pyruvate | cytosol | 3.3.2.1 | WP_091342318.1 | -
2,3-dihydro-2,3-dihydroxybenzoate dehydrogenase | 2,3-Dihydro-2,3-dihydroxybenzoate + NAD+ ⇌ 2,3-Dihydroxybenzoate + H+ + NADH | cytosol | 1.3.1.28 | - | -
2,3-dihydroxybenzoate adenylate synthase | 2,3-Dihydroxybenzoate + ATP + H+ → (2,3-Dihydroxybenzoyl)adenylate + Diphosphate | cytosol | 2.7.7.58 | WP_091341470.1 | -
Enterochelin synthase | 3 (2,3-Dihydroxybenzoyl)adenylate + 3 L-seryl-AMP → 6 AMP + Enterochelin + 9 H+ | cytosol | - | WP_091345489.1 | -
Enterochelin synthase | 3 (2,3-Dihydroxybenzoyl)adenylate + 3 L-seryl-AMP → 6 AMP + Enterochelin + 6 H+ | cytosol | - | WP_091345489.1 | -
2,3-dihydroxybenzoate adenylate synthase | 2,3-Dihydroxybenzoate + ATP → (2,3-Dihydroxybenzoyl)adenylate + Diphosphate | cytosol | 2.7.7.58 | WP_091341470.1 | -
Lipoyl(octanoyl) transferase | H+ + Octanoyl-ACP (n-C8:0ACP) → Acyl carrier protein + Octanoate (protein bound) | cytosol | - | WP_091342504.1 | -
3-methyl-2-oxobutanoate hydroxymethyltransferase | 3-Methyl-2-oxobutanoate + H2O + 5,10-Methylenetetrahydrofolate → 2-Dehydropantoate + 5,6,7,8-Tetrahydrofolate | cytosol | 2.1.2.11 | WP_091338169.1 | -
2-dehydropantoate 2-reductase | 2-Dehydropantoate + H+ + NADPH → NADP+ + (R)-Pantoate | cytosol | 1.1.1.169 | WP_091339210.1 or WP_091343069.1 or WP_091344373.1 | -
NAD diphosphatase | H2O + NAD+ → AMP + 2 H+ + NMN | cytosol | 3.6.1.9 | WP_091344179.1 or WP_091345207.1 | -
Nicotinamide-nucleotide adenylyltransferase | ATP + H+ + NMN → NAD+ + Diphosphate | cytosol | 2.7.7.18 | WP_091342493.1 | -
NAD kinase | ATP + NAD+ → ADP + H+ + NADP+ | cytosol | 2.7.1.23 | WP_091344892.1 | -
NAD synthase (nh3) | ATP + Deamino-NAD+ + Ammonium → AMP + H+ + NAD+ + Diphosphate | cytosol | 6.3.1.5 | WP_091344934.1 | -
Nmn hydrolysis | H2O + NMN → Phosphate + N Ribosylnicotinamide C11H15N2O5 | extracellular space | 3.1.3.5 | WP_091342958.1 | -
Nicotinamidase | H2O + Nicotinamide → Nicotinate + Ammonium | cytosol | 3.5.1.19 | WP_091343310.1 | -
(L-seryl)adenylate synthase | ATP + H+ + L-Serine ⇌ Diphosphate + L-seryl-AMP | cytosol | - | WP_091345481.1 or WP_091345560.1 | -
O-succinylbenzoate-CoA synthase | 2-Succinyl-6-hydroxy-2,4-cyclohexadiene-1-carboxylate → H2O + O-Succinylbenzoate | cytosol | 4.2.1.113 | WP_091338680.1 | -
O-succinylbenzoate-CoA ligase | ATP + CoA + O-Succinylbenzoate → AMP + Diphosphate + O-Succinylbenzoyl-CoA | cytosol | 6.2.1.26 | WP_091341470.1 | -
Naphthoate synthase | O-Succinylbenzoyl-CoA → CoA + 1,4-Dihydroxy-2-naphthoate | cytosol | 4.1.3.36 | WP_091340169.1 | -
Tyrosine lyase | S-Adenosyl-L-methionine + NADPH + L-Tyrosine → P-Cresol + 5'-Deoxyadenosine + Dehydroglycine + H+ + L-Methionine + NADP+ | cytosol | 4.1.99.19 | WP_091341158.1 | -